Homologous recombination - Luteipulveratus mongoliensis
KEGG pathway lmoi03440
Organism: Luteipulveratus mongoliensis (Prokaryotes > Bacteria > Actinomycetota > Luteipulveratus)
Projected from a reference pathway through KEGG orthologs, so not all of it need apply to this organism.
Class: Genetic Information Processing > Replication and repair

## Genes
  VV02_18335: polynucleotide phosphorylase [K00962; EC 2.7.7.8]
  VV02_15155: Holliday junction resolvase [K01159; EC 3.1.21.10]
  VV02_02665: DNA helicase [K02314; EC 5.6.2.3]
  VV02_13145: DNA primase [K02316; EC 2.7.7.101]
  VV02_14315: DNA polymerase I [K02335; EC 2.7.7.7]
  VV02_17315: DNA polymerase III subunit alpha [K02337; EC 2.7.7.7]
  VV02_02405: DNA polymerase III subunit beta [K02338; EC 2.7.7.7]
  VV02_17770: DNA-binding protein [K02340; EC 2.7.7.7]
  VV02_23315: DNA polymerase III subunit delta' [K02341; EC 2.7.7.7]
  VV02_16935: endonuclease [K02342; EC 2.7.7.7]
  VV02_23845: DNA polymerase III subunit gamma/tau [K02343; EC 2.7.7.7]
  VV02_02620: single-stranded DNA-binding protein [K03111]
  VV02_15500: DNA repair protein SbcC/Rad50 [K03546]
  VV02_15505: DNA repair protein SbcD/Mre11 [K03547]
  VV02_15160: holliday junction DNA helicase RuvA [K03550]
  VV02_15165: ATP-dependent DNA helicase RuvB [K03551; EC 5.6.2.4]
  VV02_17985: recombination protein RecA [K03553]
  VV02_17980: regulatory protein [K03565]
  VV02_13045: DNA repair protein RecO (recombination protein O) [K03584]
  VV02_02395: DNA replication and repair protein RecF [K03629]
  VV02_13790: DNA repair protein RecN (Recombination protein N) [K03631]
  VV02_16175: DEAD/DEAH box helicase [K03654; EC 5.6.2.4]
  VV02_11615: ATP-dependent DNA helicase RecG [K03655; EC 5.6.2.4]
  VV02_09745: ATP-dependent DNA helicase PcrA [K03657; EC 5.6.2.4]
  VV02_20105: ATP-dependent DNA helicase [K03657; EC 5.6.2.4]
  VV02_20155: ATP-dependent DNA helicase [K03657; EC 5.6.2.4]
  VV02_14060: primosome assembly protein PriA [K04066; EC 5.6.2.4]
  VV02_23825: recombination protein RecR [K06187]
